Organism: Rhabdonatronobacter sediminivivens. Proteins placed by automatic annotation (unreviewed entries).

Other members. Genes: HUK65_03425 (A0A7Z0HXC0)

Pathway: methylamine degradation (one-carbon metabolism) in Rhabdonatronobacter sediminivivens.
